A KEGG organism pathway
Organism: Numenius arquata (Eurasian curlew) (Eukaryotes > Animals > Birds > other Neoaves)
Genes are placed on KEGG's reference pathway by orthology. The organism may not use every step.
Only part of this genome's gene assignments is listed here.

## Interactions and regulation (reference wiring, genes placed by orthology)
* Key: -> activation, -| inhibition, => induced expression, =| repressed expression, --- binding, -+- dissociation, ..> indirect effect, -/- lost interaction, ... state change.
* Ultra-long-chain omega-hydroxy fatty acid --- 141463725 [DSG4]

## Genes
* SPTLC2 (141465836): serine palmitoyltransferase [K00654; EC 2.3.1.50]
* SPTLC3 (141466613): serine palmitoyltransferase [K00654; EC 2.3.1.50]
* SPTLC1 (141476936): serine palmitoyltransferase [K00654; EC 2.3.1.50]
* UGCG (141477200): ceramide glucosyltransferase [K00720; EC 2.4.1.80]
* FURIN (141469781): furin [K01349; EC 3.4.21.75]
* CAPN11 (141479256): calpain-1 [K01367; EC 3.4.22.52]
* HAL (141479280): histidine ammonia-lyase [K01745; EC 4.3.1.3]
* PPP2R1A (141478055): serine/threonine-protein phosphatase 2A regulatory subunit A [K03456]
* PPP2R2C (141464316): serine/threonine-protein phosphatase 2A regulatory subunit B [K04354]
* PPP2R2B (141470608): serine/threonine-protein phosphatase 2A regulatory subunit B [K04354]
* PPP2R2D (141472279): serine/threonine-protein phosphatase 2A regulatory subunit B [K04354]
* PPP2R2A (141475813): serine/threonine-protein phosphatase 2A regulatory subunit B [K04354]
* PPP2CB (141469557): serine/threonine-protein phosphatase 2A catalytic subunit [K04382; EC 3.1.3.16]
* PPP2CA (141470245): serine/threonine-protein phosphatase 2A catalytic subunit [K04382; EC 3.1.3.16]
* KDSR (141463891): 3-dehydrosphinganine reductase [K04708; EC 1.1.1.102]
* 141470852: transglutaminase 3 [K05620; EC 2.3.2.13]
* CLDN20 (141462452): claudin [K06087]
* CLDN2 (141464966): claudin [K06087]
* CLDN23 (141465021): claudin [K06087]
* 141465206: claudin [K06087]
* CLDN34 (141465776): claudin [K06087]
* 141467717: claudin [K06087]
* CLDN1 (141468315): claudin [K06087]
* 141468385: claudin [K06087]
* CLDN18 (141468624): claudin [K06087]
* CLDN16 (141468663): claudin [K06087]
* CLDN11 (141468667): claudin [K06087]
* CLDN14 (141468822): claudin [K06087]
* 141469437: claudin [K06087]
* CLDN10 (141469611): claudin [K06087]
* 141469664: claudin [K06087]
* CLDN12 (141471058): claudin [K06087]
* CLDN5 (141472520): claudin [K06087]
* CLDN3 (141473197): claudin [K06087]
* 141473198: claudin [K06087]
* 141473234: claudin [K06087]
* CLDN19 (141474029): claudin [K06087]
* 141474030: claudin [K06087]
* CLDN25 (141474545): claudin [K06087]
* OCLN (141475453): occludin [K06088]
* COL4A6 (141464550): collagen type IV alpha [K06237]
* COL4A5 (141464551): collagen type IV alpha [K06237]
* COL4A2 (141465922): collagen type IV alpha [K06237]
* COL4A3 (141468497): collagen type IV alpha [K06237]
* COL4A4 (141468499): collagen type IV alpha [K06237]
* COL4A1 (141470578): collagen type IV alpha [K06237]
* LAMA3 (141464026): laminin, alpha 3/5 [K06240]
* LAMA5 (141470677): laminin, alpha 3/5 [K06240]
* LAMB3 (141475236): laminin, beta 3 [K06244]
* LAMC2 (141467389): laminin, gamma 2 [K06246]
* ITGA6 (141463565): integrin alpha 6 [K06485]
* ITGB4 (141473084): integrin beta 4 [K06525]
* 141463725: desmoglein 4 [K07599]
* COL17A1 (141472168): collagen type XVII alpha [K07603]
* 141474643: keratin, type I cytoskeletal 14 isoform X1 [K07604]
* 141474671: keratin, type I cytoskeletal 19-like [K07604]
* 141474697: keratin, type I cytoskeletal 19-like [K07604]
* ST14 (141474481): suppressor of tumorigenicity protein 14 [K08670; EC 3.4.21.109]
* EPHX2 (141468358): soluble epoxide hydrolase / lipid-phosphate phosphatase [K08726; EC 3.3.2.10, 3.1.3.76]
* SLC27A4 (141473645): solute carrier family 27 (fatty acid transporter), member 1/4 [K08745; EC 6.2.1.-]
* SLC27A1 (141476454): solute carrier family 27 (fatty acid transporter), member 1/4 [K08745; EC 6.2.1.-]
* JUP (141474654): junction plakoglobin [K10056]
* ELOVL4 (141466757): elongation of very long chain fatty acids protein 4 [K10249; EC 2.3.1.199]
* 141468920: elongation of very long chain fatty acids protein 4 [K10249; EC 2.3.1.199]
* DSP (141464114): desmoplakin [K10381]
* EVPL (141472829): envoplakin [K10383]
* PPL (141471667): periplakin [K10386]
* PLEC (141463191): plectin [K10388]
* PPP2R3C (141465797): serine/threonine-protein phosphatase 2A regulatory subunit B'' [K11583]
* PPP2R3A (141468207): serine/threonine-protein phosphatase 2A regulatory subunit B'' [K11583]
* PPP2R3B (141470017): serine/threonine-protein phosphatase 2A regulatory subunit B'' [K11583]
* PPP2R5D (141462479): serine/threonine-protein phosphatase 2A regulatory subunit B' [K11584]
* PPP2R5C (141465949): serine/threonine-protein phosphatase 2A regulatory subunit B' [K11584]
* PPP2R5E (141466161): serine/threonine-protein phosphatase 2A regulatory subunit B' [K11584]
* PPP2R5A (141476241): serine/threonine-protein phosphatase 2A regulatory subunit B' [K11584]
* PKP2 (141462594): plakophilin 2 [K12642]
* ABHD5 (141466340): abhydrolase domain-containing protein 5 [K13699; EC 2.3.1.51]
* GBA2 (141477201): non-lysosomal glucosylceramidase [K17108; EC 3.2.1.45]
* S100A10 (141475991): protein S100-A10 [K17274]
* 141475992: protein S100-A9 [K21128]
* S100A16 (141476006): protein S100-A16 [K23768]
* CERS3 (141469876): very-long-chain ceramide synthase / ultra-long-chain ceramide synthase [K24622; EC 2.3.1.297, 2.3.1.298]
* PKP3 (141465758): plakophilin 3 [K28841]

The pathway described above: Cornified envelope formation - Numenius arquata (Eurasian curlew)
KEGG pathway narq04382
Class: Organismal Systems > Development and regeneration
